# Protein processing in endoplasmic reticulum - Pieris napi (green-veined white)
KEGG pathway pnap04141
Organism: Pieris napi (green-veined white) (Eukaryotes > Animals > Insects > Lepidoptera)
Projected from a reference pathway through KEGG orthologs, so not all of it need apply to this organism.
Class: Genetic Information Processing > Folding, sorting and degradation

The endoplasmic reticulum (ER) is a subcellular organelle where proteins are folded with the help of lumenal chaperones. Newly synthesized peptides enter the ER via the sec61 pore and are glycosylated. Correctly folded proteins are packaged into transport vesicles that shuttle them to the Golgi complex. Misfolded proteins are retained within the ER lumen in complex with molecular chaperones. Proteins that are terminally misfolded bind to BiP and are directed toward degradation through the proteasome in a process called ER-associated degradation (ERAD). Accumulation of misfolded proteins in the ER causes ER stress and activates a signaling pathway called the unfolded protein response (UPR). In certain severe situations, however, the protective mechanisms activated by the UPR are not sufficient to restore normal ER function and cells die by apoptosis.

[Interactions and regulation (reference wiring, genes placed by orthology)]
Sec13 binds Sec23/Sec24AB/Sec24CD and Sar1.
125050932 [PREB] activates Sar1.
Ero1L activates Pdi/CaBP1.
125048823 [BCAP31]/125050065 [BCAP31] binds the complex of l(1)G0320 group (l(1)G0320, SsRbeta, Tapdelta, 125054039 [SSR3]) + Sec61alpha/Sec61beta/125059332 [SEC61G].
Svip inhibits Gint3/p47/125050893 [UBXN1_4] and Npl4.
Svip binds TER94.
Gint3/p47/125050893 [UBXN1_4] binds TER94.
Npl4 binds TER94 and Ufd1-like.
PEK activates eIF2alpha by phosphorylation.
Ire1 activates Xbp1.
Ask1 activates hep.
hep activates bsk.

[Genes]
Sec61alpha (125060274): protein transport protein Sec61 subunit alpha [K10956]
Sec61beta (125056460): protein transport protein Sec61 subunit beta [K09481]
125059332: protein transport protein Sec61 subunit gamma [K07342]
Trp1 (125053943): translocation protein SEC62 [K12275]
Sec63 (125055963): translocation protein SEC63 homolog [K09540]
125059650: dolichyl-diphosphooligosaccharide--protein glycosyltransferase subunit 1 [K12666]
Dad1 (125049450): dolichyl-diphosphooligosaccharide--protein glycosyltransferase subunit DAD1 [K12668]
Ost48 (125049870): dolichyl-diphosphooligosaccharide--protein glycosyltransferase 48 kDa subunit [K12670]
Stt3B (125054361): dolichyl-diphosphooligosaccharide--protein glycosyltransferase subunit STT3B isoform X1 [K07151; EC 2.4.99.18]
Stt3A (125051181): dolichyl-diphosphooligosaccharide--protein glycosyltransferase subunit STT3A [K07151; EC 2.4.99.18]
Ostgamma (125059095): tumor suppressor candidate 3 [K19478]
125050782: oligosaccharyltransferase complex subunit ostc-A [K26501]
kud (125049545): transmembrane protein 258 [K26502]
GCS1 (125058653): mannosyl-oligosaccharide glucosidase [K01228; EC 3.2.1.106]
Grp170 (125060543): hypoxia up-regulated protein 1 isoform X1 [K09486]
Hsc70-3 (125063442): endoplasmic reticulum chaperone BiP [K09490; EC 5.6.1.10]
shv (125055987): dnaJ homolog shv [K09517]
125054702: uncharacterized protein F54F2.9 [K09521]
P58IPK (125050948): dnaJ homolog subfamily C member 3 [K09523]
Gp93 (125060205): endoplasmin homolog [K09487]
GCS2alpha (125052757): neutral alpha-glucosidase AB [K05546; EC 3.2.1.207]
GCS2beta (125060192): glucosidase 2 subunit beta [K08288]
Cnx99A (125057630): calnexin isoform X1 [K08054]
ERp57 (125059952): protein disulfide-isomerase A3 [K08056; EC 5.3.4.1]
Crt (125060540): calreticulin [K08057]
125063347: mannosyl-oligosaccharide alpha-1,2-mannosidase IA-like isoform X1 [K01230; EC 3.2.1.113]
alpha-Man-Ib (125062344): endoplasmic reticulum mannosyl-oligosaccharide 1,2-alpha-mannosidase isoform X1 [K23741; EC 3.2.1.209]
125063498: vesicular integral-membrane protein VIP36 [K10082]
125062038: LOW QUALITY PROTEIN: protein ERGIC-53-like [K10080]
ergic53 (125062318): protein ERGIC-53 [K10080]
125050932: prolactin regulatory element-binding protein [K14003]
Sar1 (125063463): GTP-binding protein SAR1b [K07953; EC 3.6.5.-]
Sec13 (125054560): protein SEC13 homolog [K14004]
Sec23 (125054386): protein transport protein Sec23A isoform X1 [K14006]
Sec24AB (125056479): protein transport protein Sec24A [K14007]
Sec24CD (125057155): protein transport protein Sec24C isoform X1 [K14007]
Uggt (125061944): UDP-glucose:glycoprotein glucosyltransferase [K11718; EC 2.4.1.-]
Edem1 (125057901): ER degradation-enhancing alpha-mannosidase-like protein 2 [K10085]
Edem2 (125062390): ER degradation-enhancing alpha-mannosidase-like protein 3 [K10086]
Pdi (125057596): protein disulfide-isomerase [K09580; EC 5.3.4.1]
CaBP1 (125059629): protein disulfide-isomerase A6 homolog [K09584; EC 5.3.4.1]
Ero1L (125049476): ero1-like protein isoform X1 [K10950; EC 1.8.4.-]
125050963: endoplasmic reticulum lectin 1 isoform X1 [K14008]
l(1)G0320 (125057572): translocon-associated protein subunit alpha isoform X1 [K13249]
SsRbeta (125059524): translocon-associated protein subunit beta [K13250]
125054039: translocon-associated protein subunit gamma [K13251]
Tapdelta (125058736): translocon-associated protein subunit delta [K04571]
125048823: B-cell receptor-associated protein 31 [K14009]
125050065: B-cell receptor-associated protein 31-like [K14009]
TRAM (125049588): translocating chain-associated membrane protein 1 [K14010]
Der-1 (125059595): derlin-1 [K11519]
Der-2 (125053703): derlin-2 [K13989]
125050893: UBX domain-containing protein 1-B [K24348]
Gint3 (125053168): UBX domain-containing protein 6 [K14011]
p47 (125052905): NSFL1 cofactor p47 [K14012]
Svip (125053792): small VCP/p97-interacting protein isoform X1 [K14014]
TER94 (125053016): transitional endoplasmic reticulum ATPase TER94 [K13525]
Npl4 (125049778): nuclear protein localization protein 4 homolog [K14015]
Ufd1-like (125059954): ubiquitin fusion degradation protein 1 homolog isoform X1 [K14016]
125053992: heat shock protein 68-like [K03283]
125057797: heat shock protein 68-like [K03283]
125059453: heat shock protein 68-like [K03283]
125060305: heat shock protein 68-like [K03283]
125060341: heat shock protein 68-like [K03283]
Hsc70-4 (125063181): heat shock 70 kDa protein cognate 4 [K03283]
Droj2 (125063231): dnaJ homolog subfamily A member 1 [K09502]
DnaJ-1 (125056378): dnaJ homolog subfamily A member 2-like [K09503]
DnaJ-5 (125059705): dnaJ protein homolog 1 [K09507]
DnaJ-6 (125058556): dnaJ homolog subfamily B member 12 [K09518]
Csp (125056186): dnaJ homolog subfamily C member 5 [K09525]
Hsp83 (125059452): heat shock protein 83 [K04079]
Hsc70Cb (125061180): heat shock 70 kDa protein 4L isoform X1 [K09485]
125055728: BAG family molecular chaperone regulator 2 [K09556]
125060260: uncharacterized protein LOC125060260 [K09562]
125057143: protein lethal(2)essential for life-like isoform X1 [K09542]
Hsp19.9 (125057382): protein lethal(2)essential for life-like [K09542]
125057387: protein lethal(2)essential for life-like [K09542]
125059133: protein lethal(2)essential for life-like [K09542]
125059134: protein lethal(2)essential for life-like [K09542]
125059455: protein lethal(2)essential for life-like [K09542]
125059795: protein lethal(2)essential for life-like [K09542]
125060044: protein lethal(2)essential for life-like isoform X1 [K09542]
l(2)efl (125051270): protein lethal(2)essential for life [K09542]
125059569: alpha-crystallin B chain-like [K09542]
Yod1 (125063598): ubiquitin thioesterase OTU1 [K13719; EC 3.1.2.-]
Plap (125060394): phospholipase A-2-activating protein [K14018]
Rad23 (125052851): UV excision repair protein RAD23 homolog A [K10839]
Ubqn (125050220): ubiquilin-1 [K04523]
Ube4B (125060721): ubiquitin conjugation factor E4 B [K10597; EC 2.3.2.27]
PEK (125053734): eukaryotic translation initiation factor 2-alpha kinase isoform X1 [K08860; EC 2.7.11.1]
eIF2alpha (125050427): eukaryotic translation initiation factor 2 subunit 1 [K03237]
wfs1 (125054492): wolframin [K14020]
S1P (125062443): membrane-bound transcription factor site-1 protease [K08653; EC 3.4.21.112]
S2P (125059316): membrane-bound transcription factor site-2 protease [K07765; EC 3.4.24.85]
Xbp1 (125049468): X-box-binding protein 1 [K09027]
Ire1 (125057010): serine/threonine-protein kinase/endoribonuclease IRE1 [K08852; EC 2.7.11.1, 3.1.26.-]
Ask1 (125055291): mitogen-activated protein kinase kinase kinase 15 isoform X1 [K04426; EC 2.7.11.25]
hep (125063467): dual specificity mitogen-activated protein kinase kinase 7 isoform X1 [K04431; EC 2.7.12.2]
bsk (125060634): stress-activated protein kinase JNK isoform X1 [K04440; EC 2.7.11.24]
125048687: E3 ubiquitin-protein ligase MARCHF6 [K10661; EC 2.3.2.27]
125054279: ubiquitin-conjugating enzyme E2 J1-like [K10578; EC 2.3.2.23]
125050379: ubiquitin-conjugating enzyme E2 J2-like [K04554; EC 2.3.2.23]
125053759: ubiquitin-conjugating enzyme E2 G1 isoform X1 [K10575; EC 2.3.2.23]
Ubc7 (125062261): ubiquitin-conjugating enzyme E2 G2 [K04555; EC 2.3.2.23]
sip3 (125049952): E3 ubiquitin-protein ligase synoviolin isoform X1 [K10601; EC 2.3.2.27]
125049492: E3 ubiquitin-protein ligase RNF185-like [K10666; EC 2.3.2.27]
Hrd3 (125054373): protein sel-1 homolog 1 isoform X1 [K14026]
125049437: E3 ubiquitin-protein ligase AMFR-like [K10636; EC 2.3.2.36]
STUB1 (125049517): E3 ubiquitin-protein ligase CHIP [K09561; EC 2.3.2.27]
eff (125055417): ubiquitin-conjugating enzyme E2-17 kDa [K06689; EC 2.3.2.23]
Roc1a (125061084): RING-box protein 1A [K03868; EC 2.3.2.32]
Cul1 (125055159): cullin-1 [K03347]
SkpA (125061479): S-phase kinase-associated protein 1 [K03094]
